Organism: Chryseomicrobium excrementi. Proteins placed by automatic annotation (unreviewed entries).

Sub-pathway: acetyl-CoA from acetate
Step 1 of 2: acetate kinase (EC 2.7.2.1). Genes: ackA (CQS04_00415, A0A2M9F1P2)
  acetate + ATP = acetyl phosphate + ADP [RHEA:11352]

Pathway: acetyl-CoA biosynthesis (metabolic intermediate biosynthesis) in Chryseomicrobium excrementi.
